A KEGG organism pathway
Organism: Janibacter melonis (Prokaryotes > Bacteria > Actinomycetota > Janibacter)
Genes are placed on KEGG's reference pathway by orthology. The organism may not use every step.

[Reaction sequence 1]
Step 1: Pyruvate + Thiamin diphosphate => 2-(alpha-Hydroxyethyl)thiamine diphosphate. Pyruvate + Thiamin diphosphate <=> 2-(alpha-Hydroxyethyl)thiamine diphosphate + CO2 (R00014, EC 1.2.4.1). Catalysed by pyruvate dehydrogenase E1 component: aceE (EEW87_005975).
Step 2: 2-(alpha-Hydroxyethyl)thiamine diphosphate + Enzyme N6-(lipoyl)lysine <=> [Dihydrolipoyllysine-residue acetyltransferase] S-acetyldihydrolipoyllysine + Thiamin diphosphate (R03270, EC 1.2.4.1). Catalysed by pyruvate dehydrogenase E1 component: aceE.
Step 3: [Dihydrolipoyllysine-residue acetyltransferase] S-acetyldihydrolipoyllysine <=> Acetyl-CoA + Enzyme N6-(dihydrolipoyl)lysine. Acetyl-CoA + Enzyme N6-(dihydrolipoyl)lysine <=> CoA + [Dihydrolipoyllysine-residue acetyltransferase] S-acetyldihydrolipoyllysine (R02569, EC 2.3.1.12). Catalysed by pyruvate dehydrogenase E2 component (dihydrolipoyllysine-residue acetyltransferase): sucB (EEW87_008720).
  Alternative to steps 1-3: Pyruvate => Acetyl-CoA. Pyruvate + CoA + NAD+ <=> Acetyl-CoA + CO2 + NADH + H+ (R00209, EC 1.2.1.104). Catalysed by pyruvate dehydrogenase E1 component: aceE; dihydrolipoyl dehydrogenase: lpdA (EEW87_005245), lpdA (EEW87_008715); pyruvate dehydrogenase E2 component (dihydrolipoyllysine-residue acetyltransferase): sucB. Alternatively: 2 Reduced ferredoxin + Acetyl-CoA + CO2 + 2 H+ <=> 2 Oxidized ferredoxin + Pyruvate + CoA (R01196, EC 1.2.7.11). Catalysed by 2-oxoglutarate/2-oxoacid ferredoxin oxidoreductase subunit alpha: EEW87_012290; 2-oxoglutarate/2-oxoacid ferredoxin oxidoreductase subunit beta: EEW87_012295.
Step 4: Enzyme N6-(dihydrolipoyl)lysine <=> Enzyme N6-(lipoyl)lysine. Enzyme N6-(dihydrolipoyl)lysine + NAD+ <=> Enzyme N6-(lipoyl)lysine + NADH + H+ (R07618, EC 1.8.1.4). Catalysed by dihydrolipoyl dehydrogenase: lpdA.

[Reaction sequence 2]
Step 1: Phosphoenolpyruvate + CO2 => Oxaloacetate. Orthophosphate + Oxaloacetate <=> H2O + Phosphoenolpyruvate + CO2 (R00345, EC 4.1.1.31). Catalysed by phosphoenolpyruvate carboxylase: EEW87_000805.
Step 2: Oxaloacetate <=> (S)-Malate. (S)-Malate + NAD+ <=> Oxaloacetate + NADH + H+ (R00342, EC 1.1.1.37). Catalysed by malate dehydrogenase: EEW87_003540.

[Further reactions]
  Pyruvate <=> Phosphoenolpyruvate. ATP + Pyruvate + Orthophosphate <=> AMP + Phosphoenolpyruvate + Diphosphate (R00206, EC 2.7.9.1). Catalysed by pyruvate, orthophosphate dikinase: EEW87_000615.
  Phosphoenolpyruvate => Pyruvate. ATP + Pyruvate <=> ADP + Phosphoenolpyruvate (R00200, EC 2.7.1.40). Catalysed by pyruvate kinase: pyk (EEW87_006720).
  Acetyl phosphate => Acetate. Acetyl phosphate + H2O <=> Acetate + Orthophosphate (R00317, EC 3.6.1.7). Catalysed by acylphosphatase: EEW87_010030.
  Acetate <=> Acetyl adenylate. ATP + Acetate <=> Diphosphate + Acetyl adenylate (R00316, EC 6.2.1.1). Catalysed by acetyl-CoA synthetase: acs (EEW87_002305).
  Acetyl adenylate <=> Acetyl-CoA. Acetyl adenylate + CoA <=> AMP + Acetyl-CoA (R00236, EC 6.2.1.1). Catalysed by acetyl-CoA synthetase: acs.
  Acetyl-CoA => Acetoacetyl-CoA. 2 Acetyl-CoA <=> CoA + Acetoacetyl-CoA (R00238, EC 2.3.1.9). Catalysed by acetyl-CoA C-acetyltransferase: EEW87_000940, EEW87_003125, EEW87_007950, EEW87_010475, EEW87_016130, EEW87_016135.
  (S)-Malate <=> Pyruvate. (S)-Malate + NAD+ <=> Pyruvate + CO2 + NADH + H+ (R00214, EC 1.1.1.38). Catalysed by malate dehydrogenase (oxaloacetate-decarboxylating): EEW87_010920, EEW87_016000.
  Pyruvate => Acetate. Pyruvate + Ubiquinone + H2O <=> Acetate + Ubiquinol + CO2 (R03145, EC 1.2.5.1). Catalysed by pyruvate dehydrogenase (quinone): poxB (EEW87_009620).
  Acetyl-CoA => Malonyl-CoA. ATP + Acetyl-CoA + HCO3- <=> ADP + Orthophosphate + Malonyl-CoA (R00742, EC 6.4.1.2). Catalysed by acetyl-CoA/propionyl-CoA/long-chain acyl-CoA carboxylase, biotin carboxylase, biotin carboxyl carrier protein: EEW87_003695; acetyl-CoA/propionyl-CoA carboxylase carboxyl transferase subunit: EEW87_005930.
  Acetyl-CoA => alpha-Isopropylmalate. alpha-Isopropylmalate + CoA <=> Acetyl-CoA + 3-Methyl-2-oxobutanoic acid + H2O (R01213, EC 2.3.3.13). Catalysed by 2-isopropylmalate synthase: leuA (EEW87_005790), EEW87_010190.
  Phosphoenolpyruvate => Pyruvate. Nucleoside triphosphate + Pyruvate <=> NDP + Phosphoenolpyruvate (R02320, EC 2.7.1.40). Catalysed by pyruvate kinase: pyk.
  Oxaloacetate <=> Phosphoenolpyruvate. GTP + Oxaloacetate <=> GDP + Phosphoenolpyruvate + CO2 (R00431, EC 4.1.1.32). Catalysed by phosphoenolpyruvate carboxykinase (GTP): EEW87_001750.
  Oxaloacetate <=> Phosphoenolpyruvate. ITP + Oxaloacetate <=> IDP + Phosphoenolpyruvate + CO2 (R00726, EC 4.1.1.32). Catalysed by phosphoenolpyruvate carboxykinase (GTP): EEW87_001750.
  (S)-Malate <=> Fumarate. (S)-Malate <=> Fumarate + H2O (R01082, EC 4.2.1.2). Catalysed by fumarate hydratase, class II: fumC (EEW87_014215).
  (S)-Lactate => Pyruvate. (S)-Lactate + 2 Ferricytochrome c <=> Pyruvate + 2 Ferrocytochrome c + 2 H+ (R00196, EC 1.1.2.3). Catalysed by L-lactate dehydrogenase (cytochrome): EEW87_17160.
  (S)-Lactate => Acetate. (S)-Lactate + Oxygen <=> Acetate + CO2 + H2O (R00319, EC 1.13.12.4). Catalysed by lactate 2-monooxygenase: EEW87_013015.
  Ethanol <=> Acetaldehyde. Ethanol + NADP+ <=> Acetaldehyde + NADPH + H+ (R00746, EC 1.1.1.2). Catalysed by alcohol dehydrogenase (NADP+): EEW87_011175, EEW87_012600.
  Acetaldehyde <=> Acetyl-CoA. Acetaldehyde + CoA + NAD+ <=> Acetyl-CoA + NADH + H+ (R00228, EC 1.2.1.10). Catalysed by acetaldehyde dehydrogenase: EEW87_015410.
  Acetaldehyde <=> Acetate. Acetaldehyde + NADP+ + H2O <=> Acetate + NADPH + H+ (R00711, EC 1.2.1.-). Catalysed by aldehyde dehydrogenase: EEW87_001135.
  Ethanol <=> Acetaldehyde. Ethanol + NAD+ <=> Acetaldehyde + NADH + H+ (R00754, EC 1.1.1.1). Catalysed by alcohol dehydrogenase: EEW87_17020; alcohol dehydrogenase, propanol-preferring: adhP (EEW87_001140), EEW87_17020.
  (R)-S-Lactoylglutathione => (R)-Lactate. (R)-S-Lactoylglutathione + H2O <=> Glutathione + (R)-Lactate (R01736, EC 3.1.2.6). Catalysed by hydroxyacylglutathione hydrolase: EEW87_007805.

[Compounds on the reference map, across all species]
Pyruvate; Acetyl-CoA; Acetate; Oxaloacetate; Succinate; Formate; Thiamin diphosphate; Phosphoenolpyruvate; Malonyl-CoA; Acetaldehyde; Fumarate; (S)-Malate; (S)-Lactate; Acetyl phosphate; (R)-Lactate; Acetoacetyl-CoA; (S)-Lactaldehyde; Ethanol; Methylglyoxal; (R)-Lactaldehyde; (R)-2-Hydroxybutane-1,2,4-tricarboxylate; (R)-2-Ethylmalate; alpha-Isopropylmalate; Acetylenedicarboxylate; (R)-S-Lactoylglutathione; 2-Hydroxyethylenedicarboxylate; 2-(alpha-Hydroxyethyl)thiamine diphosphate; Acetyl adenylate; 2-Propylmalate; Enzyme N6-(lipoyl)lysine; Enzyme N6-(dihydrolipoyl)lysine; [Dihydrolipoyllysine-residue acetyltransferase] S-acetyldihydrolipoyllysine

The pathway described above: Pyruvate metabolism - Janibacter melonis
KEGG pathway jme00620
Class: Metabolism > Carbohydrate metabolism

[Modules complete in this genome]
  CAM (Crassulacean acid metabolism), dark (M00168)
  Pyruvate oxidation, pyruvate => acetyl-CoA (M00307)

[Related pathways]
  Glycolysis / Gluconeogenesis; Citrate cycle (TCA cycle); Fatty acid biosynthesis; Alanine, aspartate and glutamate metabolism; Glycine, serine and threonine metabolism; Valine, leucine and isoleucine biosynthesis; Lysine biosynthesis; Glyoxylate and dicarboxylate metabolism; Propanoate metabolism; Butanoate metabolism; Nicotinate and nicotinamide metabolism
